Ubiquinone biosynthesis in Campylobacter pinnipediorum subsp. caledonicus

Class: Cofactor biosynthesis. Proteins placed by automatic annotation (unreviewed entries).

Member: demethylmenaquinone methyltransferase (EC 2.1.1.163). Genes: ubiE (CPIN18021_1515, A0A1S6U9A7)
  a 2-demethylmenaquinol + S-adenosyl-L-methionine = a menaquinol + S-adenosyl-L-homocysteine + H(+) [RHEA:42640]
